One subsystem of AGORA2 Lactobacillus rodentium DSM 24759, a genome-scale metabolic model of Lactobacillus rodentium DSM 24759, version 2.01: 18 reactions and 1 gene.
Reactions are grouped by the subsystem they have in other AGORA2 strains.

1. Hydrolysis of L-alanyl-L-aspartate, EC 3.4.11.23
   L-alanyl-L-aspartate + H2O <-> L-alanine + L-aspartate  (cytoplasm)
   Genes: Lactobacillus_rodentium_DSM_24759__.RAST.CDS.657

2. Hydrolysis of L-alanyl-L-glutamine, EC 3.4.11.23
   L-alanyl-L-glutamine + H2O <-> L-alanine + L-glutamine  (cytoplasm)
   Genes: Lactobacillus_rodentium_DSM_24759__.RAST.CDS.657

3. Hydrolysis of L-alanyl-L-glutamate, EC 3.4.11.23
   L-alanyl-L-glutamate + H2O <-> L-alanine + L-glutamate  (cytoplasm)
   Genes: Lactobacillus_rodentium_DSM_24759__.RAST.CDS.657

4. Hydrolysis of L-alanylglycine, EC 3.4.11.23
   L-alanylglycine + H2O <-> L-alanine + Glycine  (cytoplasm)
   Genes: Lactobacillus_rodentium_DSM_24759__.RAST.CDS.657

5. Hydrolysis of L-alanyl-L-histidine, EC 3.4.11.23
   L-alanyl-L-histidine + H2O <-> L-alanine + L-histidine  (cytoplasm)
   Genes: Lactobacillus_rodentium_DSM_24759__.RAST.CDS.657

6. Hydrolysis of L-alanyl-L-leucine, EC 3.4.11.23
   L-alanyl-L-leucine + H2O <-> L-alanine + L-leucine  (cytoplasm)
   Genes: Lactobacillus_rodentium_DSM_24759__.RAST.CDS.657

7. Hydrolysis of L-alanyl-L-threonine, EC 3.4.11.23
   L-alanyl-L-threonine + H2O <-> L-alanine + L-threonine  (cytoplasm)
   Genes: Lactobacillus_rodentium_DSM_24759__.RAST.CDS.657

8. Hydrolysis of L-methionyl-L-alanine, EC 3.4.11.23
   H2O + L-methionyl-L-alanine <-> L-alanine + L-methionine  (cytoplasm)
   Genes: Lactobacillus_rodentium_DSM_24759__.RAST.CDS.657

9. Hydrolysis of Glycyl-L-methionine, EC 3.4.11.23
   Glycyl-L-methionine + H2O <-> Glycine + L-methionine  (cytoplasm)
   Genes: Lactobacillus_rodentium_DSM_24759__.RAST.CDS.657

10. Hydrolysis of Glycyl-L-asparagine, EC 3.4.11.23
   Glycyl-L-asparagine + H2O <-> L-asparagine + Glycine  (cytoplasm)
   Genes: Lactobacillus_rodentium_DSM_24759__.RAST.CDS.657

11. Hydrolysis of Glycyl-L-aspartate, EC 3.4.11.23
   Glycyl-L-aspartate + H2O <-> L-aspartate + Glycine  (cytoplasm)
   Genes: Lactobacillus_rodentium_DSM_24759__.RAST.CDS.657

12. Hydrolysis of Glycyl-L-glutamine, EC 3.4.11.23
   Glycyl-L-glutamine + H2O <-> L-glutamine + Glycine  (cytoplasm)
   Genes: Lactobacillus_rodentium_DSM_24759__.RAST.CDS.657

13. Hydrolysis of Glycyl-L-glutamate, EC 3.4.11.23
   Glycyl-L-glutamate + H2O <-> L-glutamate + Glycine  (cytoplasm)
   Genes: Lactobacillus_rodentium_DSM_24759__.RAST.CDS.657

14. Hydrolysis of Glycylleucine, EC 3.4.11.2
   Glycylleucine + H2O <-> Glycine + L-leucine  (cytoplasm)
   Genes: Lactobacillus_rodentium_DSM_24759__.RAST.CDS.657

15. Hydrolysis of Glycylphenylalanine, EC 3.4.11.2
   Glycylphenylalanine + H2O <-> Glycine + L-phenylalanine  (cytoplasm)
   Genes: Lactobacillus_rodentium_DSM_24759__.RAST.CDS.657

16. Hydrolysis of Prolylglycine, EC 3.4.13.18
   Glycylproline + H2O <-> Glycine + L-proline  (cytoplasm)
   Genes: Lactobacillus_rodentium_DSM_24759__.RAST.CDS.657

17. Hydrolysis of Glycyl-L-tyrosine, EC 3.4.11.23
   Glycyl-L-tyrosine + H2O <-> Glycine + L-tyrosine  (cytoplasm)
   Genes: Lactobacillus_rodentium_DSM_24759__.RAST.CDS.657

18. Gly-Cys aminopeptidase
   Gly-Cys + H2O -> L-cysteine + Glycine  (cytoplasm)
   Genes: Lactobacillus_rodentium_DSM_24759__.RAST.CDS.657

Subsystem: Peptide metabolism